Pathway: Mycolic acid biosynthesis - Thiomicrospira aerophila
KEGG pathway tao00074
Organism: Thiomicrospira aerophila (Prokaryotes > Bacteria > other Gammaproteobacteria > Thiomicrospira)
Projected from a reference pathway through KEGG orthologs, so not all of it need apply to this organism.
Class: Metabolism > Lipid metabolism

Mycolic acids are alpha-alkyl, beta-hydroxy long-chain fatty acids, which are essential components of the cell walls of mycobacteria and related bacteria such as Nocardia and Rhodococcus. The structures of mycolic acids are composed of a meromycolic chain and an alpha-branch. Functional groups and carbon chain lengths vary depending on the genus, species and strain levels of bacteria. Corynebacteria also synthesize mycolic acids, called corynomycolic acids, which are shorter and less modified than mycobacterial mycolic acids. In mycobacteria, the biosynthetic pathway starts with de novo synthesis and elongation of fatty acids by FAS I and FAS II, respectively. FAS II products undergo further elongation, desaturation and modification to produce meromycolic acids, while carboxylation of very-long-chain acyl-CoA further elongated by FAS I yields carboxyacyl-CoA (alpha-branch). Mycolic beta-ketoester formed by condensation of the activated meromycolic chain and the carboxylated acyl chain, upon reduction, leads to the mature mycolate, TMM (trehalose monomycolate). Mycolyltransferase (Ag85) then catalyzes the transfer of a mycolate from TMM to the cell wall arabinogalactan and to other TMMs to form mAGP and TDM (trehalose dimycolate), respectively.

Reactions
  Malonyl-CoA + Acyl-carrier protein => Malonyl-[acyl-carrier protein]. Malonyl-CoA + Acyl-carrier protein <=> CoA + Malonyl-[acyl-carrier protein] (R01626, EC 2.3.1.39). Catalysed by [acyl-carrier-protein] S-malonyltransferase: THIAE_03165.
  Apo-[acyl-carrier protein] => Acyl-carrier protein. CoA + Apo-[acyl-carrier protein] <=> Adenosine 3',5'-bisphosphate + Acyl-carrier protein (R01625, EC 2.7.8.7). Catalysed by holo-[acyl-carrier protein] synthase: acpS (THIAE_04505).

Compounds on the reference map, across all species
Acetyl-CoA; D-Glucose; Malonyl-CoA; Acyl-carrier protein; alpha,alpha-Trehalose; Malonyl-[acyl-carrier protein]; Long-chain acyl-CoA; Apo-[acyl-carrier protein]; Long-chain acyl-[acyl-carrier protein]; Very-long-chain acyl-CoA; Glucose monomycolate; Very-long-chain alpha-carboxyacyl-CoA; Long-chain 3-oxoacyl-[acyl-carrier protein]; Long-chain (3R)-3-hydroxyacyl-[acyl-carrier protein]; Long-chain trans-2-enoyl-[acyl-carrier protein]; Very-long-chain acyl-[acyl-carrier protein]; Very-long-chain 3-oxoacyl-[acyl-carrier protein]; Very-long-chain (3R)-3-hydroxyacyl-[acyl-carrier protein]; Very-long-chain trans-2-enoyl-[acyl-carrier protein]; Ultra-long-chain mono-unsaturated acyl-[acyl-carrier protein]; Ultra-long-chain mono-unsaturated 3-oxo-fatty acyl-[acyl-carrier protein]; Ultra-long-chain mono-unsaturated (3R)-3-hydroxyacyl-[acyl-carrier protein]; Ultra-long-chain mono-unsaturated trans-2-enoyl-[acyl-carrier protein]; Ultra-long-chain di-unsaturated acyl-[acyl-carrier protein]; Ultra-long-chain di-unsaturated 3-oxo-fatty acyl-[acyl-carrier protein]; Ultra-long-chain di-unsaturated (3R)-3-hydroxyacyl-[acyl-carrier protein]; Ultra-long-chain di-unsaturated trans-2-enoyl-[acyl-carrier protein]; Meromycolic acid; Meromycoloyl-[acp Pks13]; Trehalose mycolic-beta-ketoester; Trehalose monomycolate; Trehalose dimycolate; Mycolic acid; mAGP

Related pathways
  Fatty acid biosynthesis; Starch and sucrose metabolism
